XMP biosynthesis via de novo pathway in Desulfosalsimonas propionicica

Class: Purine metabolism. Proteins placed by automatic annotation (unreviewed entries).

Sub-pathway: XMP from IMP
Step 1 of 1: IMP dehydrogenase (EC 1.1.1.205). Genes: guaB (HNR65_003410, A0A7W0HM70)
  IMP + NAD(+) + H2O = XMP + NADH + H(+) [RHEA:11708]
